A KEGG organism pathway
Organism: Obesumbacterium proteus (Prokaryotes > Bacteria > Enterobacteria > Obesumbacterium)
Genes are placed on KEGG's reference pathway by orthology. The organism may not use every step.

Reactions:
* L-Tyrosine => L-Tyrosyl-tRNA(Tyr). ATP + L-Tyrosine + tRNA(Tyr) <=> AMP + Diphosphate + L-Tyrosyl-tRNA(Tyr) (R02918, EC 6.1.1.1). Catalysed by tyrosyl-tRNA synthetase: DSM2777_16110.
* L-Alanine => L-Alanyl-tRNA. ATP + L-Alanine + tRNA(Ala) <=> AMP + Diphosphate + L-Alanyl-tRNA (R03038, EC 6.1.1.7). Catalysed by alanyl-tRNA synthetase: DSM2777_21405.
* L-Arginine => L-Arginyl-tRNA(Arg). ATP + L-Arginine + tRNA(Arg) <=> AMP + Diphosphate + L-Arginyl-tRNA(Arg) (R03646, EC 6.1.1.19). Catalysed by arginyl-tRNA synthetase: DSM2777_09745.
* L-Asparagine => L-Asparaginyl-tRNA(Asn). ATP + L-Asparagine + tRNA(Asn) <=> AMP + Diphosphate + L-Asparaginyl-tRNA(Asn) (R03648, EC 6.1.1.22). Catalysed by asparaginyl-tRNA synthetase: DSM2777_13670.
* L-Cysteine => L-Cysteinyl-tRNA(Cys). ATP + L-Cysteine + tRNA(Cys) <=> AMP + Diphosphate + L-Cysteinyl-tRNA(Cys) (R03650, EC 6.1.1.16). Catalysed by cysteinyl-tRNA synthetase: cysS (DSM2777_20310).
* L-Glutamine => Glutaminyl-tRNA. ATP + L-Glutamine + tRNA(Gln) <=> AMP + Diphosphate + Glutaminyl-tRNA (R03652, EC 6.1.1.18). Catalysed by glutaminyl-tRNA synthetase: DSM2777_11800.
* Glycine => Glycyl-tRNA(Gly). ATP + Glycine + tRNA(Gly) <=> AMP + Diphosphate + Glycyl-tRNA(Gly) (R03654, EC 6.1.1.14). Catalysed by glycyl-tRNA synthetase alpha chain: DSM2777_02800; glycyl-tRNA synthetase beta chain: glyS (DSM2777_02795).
* L-Histidine => L-Histidyl-tRNA(His). ATP + L-Histidine + tRNA(His) <=> AMP + Diphosphate + L-Histidyl-tRNA(His) (R03655, EC 6.1.1.21). Catalysed by histidyl-tRNA synthetase: hisS (DSM2777_21010).
* L-Isoleucine => L-Isoleucyl-tRNA(Ile). ATP + L-Isoleucine + tRNA(Ile) <=> AMP + Diphosphate + L-Isoleucyl-tRNA(Ile) (R03656, EC 6.1.1.5). Catalysed by isoleucyl-tRNA synthetase: ileS (DSM2777_06935).
* L-Leucine => L-Leucyl-tRNA. ATP + L-Leucine + tRNA(Leu) <=> AMP + Diphosphate + L-Leucyl-tRNA (R03657, EC 6.1.1.4). Catalysed by leucyl-tRNA synthetase: leuS (DSM2777_11660).
* L-Lysine => L-Lysyl-tRNA. ATP + L-Lysine + tRNA(Lys) <=> AMP + Diphosphate + L-Lysyl-tRNA (R03658, EC 6.1.1.6). Catalysed by lysyl-tRNA synthetase, class II: lysS (DSM2777_21700).
* L-Methionine => L-Methionyl-tRNA. ATP + L-Methionine + tRNA(Met) <=> AMP + Diphosphate + L-Methionyl-tRNA (R03659, EC 6.1.1.10). Catalysed by methionyl-tRNA synthetase: metG (DSM2777_17465).
* L-Methionyl-tRNA + 10-Formyltetrahydrofolate <=> Tetrahydrofolate + N-Formylmethionyl-tRNA (R03940, EC 2.1.2.9). Catalysed by methionyl-tRNA formyltransferase: fmt (DSM2777_05310).
* L-Phenylalanine => L-Phenylalanyl-tRNA(Phe). ATP + L-Phenylalanine + tRNA(Phe) <=> AMP + Diphosphate + L-Phenylalanyl-tRNA(Phe) (R03660, EC 6.1.1.20). Catalysed by phenylalanyl-tRNA synthetase alpha chain: DSM2777_16890; phenylalanyl-tRNA synthetase beta chain: pheT (DSM2777_16885).
* L-Proline => L-Prolyl-tRNA(Pro). ATP + L-Proline + tRNA(Pro) <=> AMP + Diphosphate + L-Prolyl-tRNA(Pro) (R03661, EC 6.1.1.15). Catalysed by prolyl-tRNA synthetase: DSM2777_06720.
* L-Serine => L-Seryl-tRNA(Ser). ATP + L-Serine + tRNA(Ser) <=> AMP + Diphosphate + L-Seryl-tRNA(Ser) (R03662, EC 6.1.1.11). Catalysed by seryl-tRNA synthetase: DSM2777_13460.
* L-Threonine => L-Threonyl-tRNA(Thr). ATP + L-Threonine + tRNA(Thr) <=> AMP + Diphosphate + L-Threonyl-tRNA(Thr) (R03663, EC 6.1.1.3). Catalysed by threonyl-tRNA synthetase: thrS (DSM2777_16910).
* L-Tryptophan => L-Tryptophanyl-tRNA(Trp). ATP + L-Tryptophan + tRNA(Trp) <=> AMP + Diphosphate + L-Tryptophanyl-tRNA(Trp) (R03664, EC 6.1.1.2). Catalysed by tryptophanyl-tRNA synthetase: DSM2777_04895, DSM2777_17855.
* L-Valine => L-Valyl-tRNA(Val). ATP + L-Valine + tRNA(Val) <=> AMP + Diphosphate + L-Valyl-tRNA(Val) (R03665, EC 6.1.1.9). Catalysed by valyl-tRNA synthetase: DSM2777_05880.
* L-Aspartate => L-Aspartyl-tRNA(Asp). tRNA(Asp) + L-Aspartate + ATP <=> L-Aspartyl-tRNA(Asp) + Diphosphate + AMP (R05577, EC 6.1.1.12). Catalysed by aspartyl-tRNA synthetase: DSM2777_09800.
* L-Glutamate => L-Glutamyl-tRNA(Glu). tRNA(Glu) + L-Glutamate + ATP <=> L-Glutamyl-tRNA(Glu) + Diphosphate + AMP (R05578, EC 6.1.1.17). Catalysed by glutamyl-tRNA synthetase: gltX (DSM2777_12585).
* L-Serine => L-Seryl-tRNA(Sec). ATP + L-Serine + tRNA(Sec) <=> AMP + Diphosphate + L-Seryl-tRNA(Sec) (R08218, EC 6.1.1.11). Catalysed by seryl-tRNA synthetase: DSM2777_13460.
* L-Seryl-tRNA(Sec) => L-Selenocysteinyl-tRNA(Sec). L-Seryl-tRNA(Sec) + Selenophosphoric acid <=> L-Selenocysteinyl-tRNA(Sec) + Orthophosphate (R08219, EC 2.9.1.1). Catalysed by L-seryl-tRNA(Ser) seleniumtransferase: DSM2777_05780, DSM2777_06415.

Other genes on the map:
* DSM2777_03510: tRNA-Ala [K14218]
* DSM2777_03535: tRNA-Ala [K14218]
* DSM2777_05365: tRNA-Ala [K14218]
* DSM2777_12600: tRNA-Ala [K14218]
* DSM2777_12605: tRNA-Ala [K14218]
* DSM2777_02245: tRNA-Arg [K14219]
* DSM2777_18470: tRNA-Arg [K14219]
* DSM2777_20290: tRNA-Arg [K14219]
* DSM2777_21375: tRNA-Arg [K14219]
* DSM2777_21380: tRNA-Arg [K14219]
* DSM2777_21385: tRNA-Arg [K14219]
* DSM2777_21390: tRNA-Arg [K14219]
* DSM2777_10210: tRNA-Asn [K14220]
* DSM2777_10225: tRNA-Asn [K14220]
* DSM2777_10320: tRNA-Asn [K14220]
* DSM2777_10325: tRNA-Asn [K14220]
* DSM2777_10715: tRNA-Asn [K14220]
* DSM2777_02435: tRNA-Asp [K14221]
* DSM2777_21200: tRNA-Asp [K14221]
* DSM2777_21235: tRNA-Asp [K14221]
* DSM2777_08870: tRNA-Cys [K14222]
* DSM2777_11735: tRNA-Gln [K14223]
* DSM2777_11740: tRNA-Gln [K14223]
* DSM2777_11750: tRNA-Gln [K14223]
* DSM2777_11755: tRNA-Gln [K14223]
* DSM2777_01655: tRNA-Glu [K14224]
* DSM2777_01840: tRNA-Glu [K14224]
* DSM2777_02450: tRNA-Glu [K14224]
* DSM2777_06760: tRNA-Glu [K14224]
* DSM2777_21250: tRNA-Glu [K14224]
* DSM2777_01790: tRNA-Gly [K14225]
* DSM2777_08865: tRNA-Gly [K14225]
* DSM2777_21695: tRNA-Gly [K14225]
* DSM2777_23175: tRNA-Gly [K14225]
* DSM2777_23180: tRNA-Gly [K14225]
* DSM2777_23185: tRNA-Gly [K14225]
* DSM2777_02240: tRNA-His [K14226]
* DSM2777_03505: tRNA-Ile [K14227]
* DSM2777_03530: tRNA-Ile [K14227]
* DSM2777_05360: tRNA-Ile [K14227]
* DSM2777_02235: tRNA-Leu [K14228]
* DSM2777_05925: tRNA-Leu [K14228]
* DSM2777_08875: tRNA-Leu [K14228]
* DSM2777_11760: tRNA-Leu [K14228]
* DSM2777_22110: tRNA-Leu [K14228]
* DSM2777_22115: tRNA-Leu [K14228]
* DSM2777_22120: tRNA-Leu [K14228]
* DSM2777_22865: tRNA-Leu [K14228]
* DSM2777_12215: tRNA-Lys [K14229]
* DSM2777_12225: tRNA-Lys [K14229]
* DSM2777_12230: tRNA-Lys [K14229]
* DSM2777_12235: tRNA-Lys [K14229]
* DSM2777_12555: tRNA-Lys [K14229]
* DSM2777_14125: tRNA-Lys [K14229]
* DSM2777_07665: tRNA-Met [K14230]
* DSM2777_07670: tRNA-Met [K14230]
* DSM2777_07675: tRNA-Met [K14230]
* DSM2777_11745: tRNA-Met [K14230]
* DSM2777_11765: tRNA-Met [K14230]
* DSM2777_22290: tRNA-Met [K14230]
* DSM2777_22860: tRNA-Met [K14230]
* DSM2777_00295: tRNA-Phe [K14231]
* DSM2777_23435: tRNA-Phe [K14231]
* DSM2777_02225: tRNA-Pro [K14232]
* DSM2777_02230: tRNA-Pro [K14232]
* DSM2777_17670: tRNA-Pro [K14232]
* DSM2777_09675: tRNA-Ser [K14233]
* DSM2777_09685: tRNA-Ser [K14233]
* DSM2777_13835: tRNA-Ser [K14233]
* DSM2777_15435: tRNA-Ser [K14233]
* DSM2777_21395: tRNA-Ser [K14233]
* DSM2777_01640: tRNA-Thr [K14234]
* DSM2777_01785: tRNA-Thr [K14234]
* DSM2777_01800: tRNA-Thr [K14234]
* DSM2777_08090: tRNA-Thr [K14234]
* DSM2777_15440: tRNA-Thr [K14234]
* DSM2777_02430: tRNA-Trp [K14235]
* DSM2777_01795: tRNA-Tyr [K14236]
* DSM2777_10155: tRNA-Tyr [K14236]
* DSM2777_12560: tRNA-Val [K14237]
* DSM2777_12565: tRNA-Val [K14237]
* DSM2777_12570: tRNA-Val [K14237]
* DSM2777_12575: tRNA-Val [K14237]
* DSM2777_12580: tRNA-Val [K14237]
* DSM2777_17080: tRNA-Val [K14237]
* DSM2777_17085: tRNA-Val [K14237]
* DSM2777_17090: tRNA-Val [K14237]
* DSM2777_03995: tRNA-Sec [K14238]

Name of this pathway: Aminoacyl-tRNA biosynthesis - Obesumbacterium proteus
KEGG pathway opo00970
Class: Genetic Information Processing > Translation
